Pathway: Proteasome - Lemur catta (Ring-tailed lemur)
KEGG pathway lcat03050
Organism: Lemur catta (Ring-tailed lemur) (Eukaryotes > Animals > Mammals > Primates)
The steps and any description are KEGG's general ones. This genome's genes are matched to them by orthology.
Class: Genetic Information Processing > Folding, sorting and degradation

The proteasome is a protein-destroying apparatus involved in many essential cellular functions, such as regulation of cell cycle, cell differentiation, signal transduction pathways, antigen processing for appropriate immune responses, stress signaling, inflammatory responses, and apoptosis. It is capable of degrading a variety of cellular proteins in a rapid and timely fashion and most substrate proteins are modified by ubiquitin before their degradation by the proteasome. The proteasome is a large protein complex consisting of a proteolytic core called the 20S particle and ancillary factors that regulate its activity in various ways. The most common form is the 26S proteasome containing one 20S core particle and two 19S regulatory particles that enable the proteasome to degrade ubiquitinated proteins by an ATP-dependent mechanism. Another form is the immunoproteasome containing two 11S regulatory particles, PA28 alpha and PA28 beta, which are induced by interferon gamma under the conditions of intensified immune response. Other regulatory particles include PA28 gamma and PA200. Although PA28 gamma also belongs to a family of activators of the 20S proteasome, it is localized within the nucleus and forms a homoheptamer. PA28 gamma has been implicated in the regulation of cell cycle progression and apoptosis. PA200 has been identified as a large nuclear protein that stimulates proteasomal hydrolysis of peptides.

Genes:
  PSMD11 (123620321): 26S proteasome non-ATPase regulatory subunit 11 [K03036]
  PSMB11 (123620464): proteasome subunit beta type-11 [K11598; EC 3.4.25.1]
  PSMB5 (123620478): proteasome subunit beta type-5 [K02737; EC 3.4.25.1]
  PSMC5 (123620597): 26S proteasome regulatory subunit 8 isoform X1 [K03066]
  PSMB3 (123620810): proteasome subunit beta type-3 [K02735; EC 3.4.25.1]
  PSMD3 (123620852): 26S proteasome non-ATPase regulatory subunit 3 [K03033]
  PSME3 (123620981): proteasome activator complex subunit 3 isoform X1 [K06698]
  PSMB6 (123621235): proteasome subunit beta type-6 [K02738; EC 3.4.25.1]
  PSMA8 (123621547): proteasome subunit alpha-type 8 isoform X1 [K02731; EC 3.4.25.1]
  ADRM1 (123622513): proteasomal ubiquitin receptor ADRM1 isoform X1 [K06691]
  PSMA7 (123622686): proteasome subunit alpha type-7 [K02731; EC 3.4.25.1]
  PSMF1 (123622889): proteasome inhibitor PI31 subunit [K06700]
  PSMD6 (123623513): 26S proteasome non-ATPase regulatory subunit 6 [K03037]
  PSMC4 (123624327): 26S proteasome regulatory subunit 6B [K03063]
  PSMD8 (123624378): 26S proteasome non-ATPase regulatory subunit 8 [K03031]
  123624573: proteasome subunit beta type-6-like [K02738; EC 3.4.25.1]
  PSMD7 (123625148): 26S proteasome non-ATPase regulatory subunit 7 [K03038]
  PSMB10 (123625233): proteasome subunit beta type-10 [K02733; EC 3.4.25.1]
  PSMD9 (123626088): 26S proteasome non-ATPase regulatory subunit 9 [K06693]
  PSMD2 (123630330): 26S proteasome non-ATPase regulatory subunit 2 [K03028]
  PSMB8 (123631803): proteasome subunit beta type-8 [K02740; EC 3.4.25.1]
  PSMB9 (123631805): proteasome subunit beta type-9 [K02741; EC 3.4.25.1]
  PSMA4 (123631926): proteasome subunit alpha type-4 [K02728; EC 3.4.25.1]
  PSMB1 (123633473): proteasome subunit beta type-1 [K02732; EC 3.4.25.1]
  PSMD4 (123633966): 26S proteasome non-ATPase regulatory subunit 4 isoform X1 [K03029]
  PSMB4 (123633975): proteasome subunit beta type-4 [K02736; EC 3.4.25.1]
  123634138: uncharacterized protein LOC123634138 [K06698]
  PSMA5 (123634994): proteasome subunit alpha type-5 [K02729; EC 3.4.25.1]
  PSMB2 (123635781): proteasome subunit beta type-2 [K02734; EC 3.4.25.1]
  PSME4 (123636915): LOW QUALITY PROTEIN: proteasome activator complex subunit 4 [K06699]
  IFNG (123640661): interferon gamma [K04687]
  PSMA1 (123642474): proteasome subunit alpha type-1 [K02725; EC 3.4.25.1]
  PSMC3 (123642678): LOW QUALITY PROTEIN: 26S proteasome regulatory subunit 6A [K03065]
  PSMD13 (123642988): 26S proteasome non-ATPase regulatory subunit 13 [K03039]
  PSMD1 (123643857): 26S proteasome non-ATPase regulatory subunit 1 [K03032]
  PSMD14 (123643962): 26S proteasome non-ATPase regulatory subunit 14 [K03030]
  PSMC1 (123645645): 26S proteasome regulatory subunit 4 [K03062]
  PSMB7 (123646300): proteasome subunit beta type-7 [K02739; EC 3.4.25.1]
  SEM1 (123646853): 26S proteasome complex subunit SEM1 isoform X1 [K10881]
  PSMC2 (123647075): 26S proteasome regulatory subunit 7 [K03061]
  PSMA2 (123647466): proteasome subunit alpha type-2 [K02726; EC 3.4.25.1]
  PSMA3 (123648626): proteasome subunit alpha type-3 [K02727; EC 3.4.25.1]
  PSMC6 (123649129): 26S proteasome regulatory subunit 10B [K03064]
  POMP (123649466): proteasome maturation protein [K11599]
  PSMA6 (123650135): proteasome subunit alpha type-6 [K02730; EC 3.4.25.1]
  123650370: proteasome maturation protein [K11599]
  PSMD12 (123650594): 26S proteasome non-ATPase regulatory subunit 12 [K03035]
  PSME1 (123650865): proteasome activator complex subunit 1 [K06696]
  PSME2 (123650873): proteasome activator complex subunit 2 [K06697]

Related pathways:
  Ubiquitin mediated proteolysis
